Organism: Falseniella ignava CCUG 37419. Proteins placed by automatic annotation (unreviewed entries).

Member: glucuronate isomerase (EC 5.3.1.12). Genes: uxaC (HMPREF9707_00603, K1MMH5)
  D-glucuronate = D-fructuronate [RHEA:13049]
  aldehydo-D-galacturonate = keto-D-tagaturonate [RHEA:27702]
Member: mannonate dehydratase (EC 4.2.1.8). Genes: uxuA (HMPREF9707_00602, K1M4L1)
  D-mannonate = 2-dehydro-3-deoxy-D-gluconate + H2O [RHEA:20097]

Pathway: pentose and glucuronate interconversion (carbohydrate metabolism) in Falseniella ignava CCUG 37419.
